Biotin metabolism - Entamoeba dispar
KEGG pathway edi00780
Organism: Entamoeba dispar (Eukaryotes > Protists > Amoebozoa > Entamoeba)
Projected from a reference pathway through KEGG orthologs, so not all of it need apply to this organism.
Class: Metabolism > Metabolism of cofactors and vitamins

Biotin (vitamin H or vitamin B7) is the essential cofactor of biotin-dependent carboxylases, such as pyruvate carboxylase and acetyl-CoA carboxylase. Mammals cannot synthesize biotin, while in bacteria, fungi, and plants it is synthesized from pimelate thioester through different pathways. In E. coli and many organisms, pimelate thioester is derived from malonyl-ACP. The pathway starts with the methylation to malonyl-ACP methyl ester, followed by the fatty acid chain elongation cycle to form pimeloyl-ACP methyl ester, which is then demethylated to form pimeloyl-ACP. Pimeloyl-ACP is converted to biotin through the final four steps in the biotin bicyclic ring assembly, which are conserved among biotin-producing organisms. In B. subtilis, biotin is derived from pimeloyl-ACP formed by oxidative cleavage of long-chain acyl-ACPs. Some bacteria synthesize biotin from pimeloyl-CoA derived from pimelate. Biotin is covalently attached to biotin-dependent carboxylase by biotin protein ligase, also known as holocarboxylase synthase in mammals, to form an active holocarboxylase. After degradation of the biotinylated carboxylase into biocytin, it is further degraded by biotinidase to release free biotin, which is recycled in holocarboxylase synthesis. Biotin is catabolized by beta-oxidation of the valeric acid side chain or oxidation of sulfur in the heterocyclic ring.

Reactions:
  Biotin => Biotinyl-5'-AMP. ATP + Biotin <=> Diphosphate + Biotinyl-5'-AMP (R01074, EC 6.3.4.15). Catalysed by BirA family transcriptional regulator, biotin operon repressor / biotin---[acetyl-CoA-carboxylase] ligase: EDI_165720.
  Biotinyl-5'-AMP => Holo-[carboxylase]. Biotinyl-5'-AMP + Apo-[carboxylase] <=> AMP + Holo-[carboxylase] (R05145, EC 6.3.4.15). Catalysed by BirA family transcriptional regulator, biotin operon repressor / biotin---[acetyl-CoA-carboxylase] ligase: EDI_165720.

Compounds on the reference map, across all species:
L-Lysine; Urea; Biotin; 7,8-Diaminononanoate; Pimeloyl-CoA; 8-Amino-7-oxononanoate; Malonyl-[acyl-carrier protein]; Biotinyl-CoA; Dethiobiotin; Pimelate; Biocytin; Biotinyl-5'-AMP; Holo-[carboxylase]; Malonyl-[acp] methyl ester; Pimeloyl-[acyl-carrier protein]; Pimeloyl-[acyl-carrier protein] methyl ester; 3-Ketoglutaryl-[acp] methyl ester; 3-Hydroxyglutaryl-[acp] methyl ester; Enoylglutaryl-[acp] methyl ester; Glutaryl-[acp] methyl ester; 3-Ketopimeloyl-[acp] methyl ester; 3-Hydroxypimeloyl-[acp] methyl ester; Enoylpimeloyl-[acp] methyl ester; Bisnorbiotin; Tetranorbiotin; Biotin sulfoxide; Biotin sulfone; Long-chain acyl-[acyl-carrier protein]; 8-Amino-7-(carboxyamino)nonanoate

Related pathways:
  Fatty acid biosynthesis
